Purine nucleoside salvage in Ancylostoma caninum

Class: Purine metabolism. Proteins placed by automatic annotation (unreviewed entries).

Member: purine-nucleoside phosphorylase (EC 2.4.2.1). Genes: ANCCAN_18695 (A0A368FTC9), ANCCAN_18694 (A0A368FXE9), ANCCAN_04795 (A0A368H1B5)
  inosine + phosphate = alpha-D-ribose 1-phosphate + hypoxanthine [RHEA:27646]
  guanosine + phosphate = alpha-D-ribose 1-phosphate + guanine [RHEA:13233]
  2'-deoxyinosine + phosphate = 2-deoxy-alpha-D-ribose 1-phosphate + hypoxanthine [RHEA:27750]
  2'-deoxyguanosine + phosphate = 2-deoxy-alpha-D-ribose 1-phosphate + guanine [RHEA:27738]
